A KEGG organism pathway
Organism: Sciurus carolinensis (gray squirrel) (Eukaryotes > Animals > Mammals > Rodents)
Derived from the reference map by orthology, which does not show that the pathway is active here.

[Reactions]
- Sulfate <=> Adenylyl sulfate. ATP + Sulfate <=> Diphosphate + Adenylyl sulfate (R00529, EC 2.7.7.4). Catalysed by 3'-phosphoadenosine 5'-phosphosulfate synthase: Papss2 (124984524), Papss1 (124994769).
- Adenylyl sulfate => 3'-Phosphoadenylyl sulfate. ATP + Adenylyl sulfate <=> ADP + 3'-Phosphoadenylyl sulfate (R00509, EC 2.7.1.25). Catalysed by 3'-phosphoadenosine 5'-phosphosulfate synthase: Papss2, Papss1.
- 3'-Phosphoadenylyl sulfate => Adenylyl sulfate. 3'-Phosphoadenylyl sulfate + H2O <=> Adenylyl sulfate + Orthophosphate (R00508, EC 3.1.3.7). Catalysed by 3'(2'), 5'-bisphosphate nucleotidase: Bpnt1 (124961729); Golgi-resident PAP phosphatase: Bpnt2 (124985638).
- Sulfite => Sulfate. Sulfite + Oxygen + H2O <=> Sulfate + Hydrogen peroxide (R00533, EC 1.8.3.1). Catalysed by sulfite oxidase: Suox (124982036).
- Hydrogen sulfide => S-Sulfanylglutathione. Hydrogen sulfide + Glutathione + Quinone <=> S-Sulfanylglutathione + Hydroquinone (R11929, EC 1.8.5.8). Catalysed by eukaryotic sulfide quinone oxidoreductase: Sqor (124977084).
- S-Sulfanylglutathione => Sulfite. S-Sulfanylglutathione + Oxygen + H2O <=> Glutathione + Sulfite (R08678, EC 1.13.11.18). Catalysed by sulfur dioxygenase: Ethe1 (124966846).
- Methanethiol => Hydrogen sulfide. Methanethiol + Oxygen + H2O <=> Hydrogen sulfide + Formaldehyde + Hydrogen peroxide (R01851, EC 1.8.3.4). Catalysed by methanethiol oxidase: Selenbp1 (124959245).
- Thiosulfate => Sulfite. Thiosulfate + Cyanide ion <=> Sulfite + Thiocyanate (R01931, EC 2.8.1.1). Catalysed by thiosulfate/3-mercaptopyruvate sulfurtransferase: Mpst (124982302), Tst (124982303).

[Compounds on the reference map, across all species]
Acetate; Succinate; 3'-Phosphoadenylyl sulfate; Adenosine 3',5'-bisphosphate; Sulfate; L-Serine; L-Methionine; Acetaldehyde; Sulfur; Sulfite; L-Cysteine; L-Homocysteine; Propanoate; Adenylyl sulfate; Taurine; L-Homoserine; Hydrogen sulfide; Thiosulfate; Methanethiol; Acrylic acid; Dimethyl sulfide; Propenoyl-CoA; O-Acetyl-L-serine; 3-Hydroxypropanoate; O-Succinyl-L-homoserine; 4-Methylthio-2-oxobutanoic acid; Trithionate; Tetrathionate; S-Methyl-L-methionine; 2-(Methylthio)ethanesulfonate; S,S-Dimethyl-beta-propiothetin; 3-(Methylthio)propanoate; Dimethyl sulfone; Dimethyl sulfoxide; Methanesulfonic acid; Alkanesulfonate; S-Sulfanylglutathione; Polysulfide; 3-(Methylthio)propanoyl-CoA; 3-(Methylthio)acryloyl-CoA; (2R)-2-Hydroxy-4-(methylsulfanyl)butanoate; (2R)-4-(Dimethylsulfaniumyl)-2-hydroxybutanoate; Protein-trisulfide; 3-Aminopropyl(dimethyl)sulfanium; 3-Dimethylsulfoniopropionaldehyde

Name of this pathway: Sulfur metabolism - Sciurus carolinensis (gray squirrel)
KEGG pathway ncar00920
Class: Metabolism > Energy metabolism

Sulfur is an essential element for life and the metabolism of organic sulfur compounds plays an important role in the global sulfur cycle. Sulfur occurs in various oxidation states ranging from +6 in sulfate to -2 in sulfide (H2S). Sulfate reduction can occur in both an energy consuming assimilatory pathway and an energy producing dissimilatory pathway. The assimilatory pathway, which is found in a wide range of organisms, produces reduced sulfur compounds for the biosynthesis of S-containing amino acids and does not lead to direct excretion of sulfide. In the dissimilatory pathway, which is restricted to obligatory anaerobic bacterial and archaeal lineages, sulfate (or sulfur) is the terminal electron acceptor of the respiratory chain producing large quantities of inorganic sulfide. Both pathways start from the activation of sulfate by reaction with ATP to form adenylyl sulfate (APS). In the assimilatory pathway APS is converted to 3'-phosphoadenylyl sulfate (PAPS) and then reduced to sulfite, and sulfite is further reduced to sulfide by the assimilatory sulfite reductase. In the dissimilatory pathway APS is directly reduced to sulfite, and sulfite is further reduced to sulfide by the dissimilatory sulfite reductase. The capacity for oxidation of sulfur is quite widespread among bacteria and archaea, comprising phototrophs and chemolithoautotrophs. The SOX (sulfur-oxidation) system is a well-known sulfur oxidation pathway and is found in both photosynthetic and non-photosynthetic sulfur-oxidizing bacteria. Green sulfur bacteria and purple sulfur bacteria carry out anoxygenic photosynthesis with reduced sulfur compounds such as sulfide and elemental sulfur, as well as thiosulfate (in some species with the SOX system), as the electron donor for photoautotrophic growth. In some chemolithoautotrophic sulfur oxidizers (such as Thiobacillus denitrificans), it has been suggested that dissimilatory sulfur reduction enzymes operate in the reverse direction, forming a sulfur oxidation pathway from sulfite to APS and then to sulfate.

[Related pathways]
- Glycine, serine and threonine metabolism; Cysteine and methionine metabolism; Propanoate metabolism
